Hydrogen sulfide biosynthesis in Shewanella atlantica

Class: Sulfur metabolism. Proteins placed by automatic annotation (unreviewed entries).

Sub-pathway: sulfite from sulfate
Step 1 of 3: sulfate adenylyltransferase (EC 2.7.7.4). Genes: cysD (EKG39_09060, A0A3S0IF58), cysN (EKG39_09055, A0A431WAM3)
  sulfate + ATP + H(+) = adenosine 5'-phosphosulfate + diphosphate [RHEA:18133]
Step 2 of 3: adenylyl-sulfate kinase (EC 2.7.1.25). Genes: cysC (EKG39_09045, A0A3S0RN47)
  adenosine 5'-phosphosulfate + ATP = 3'-phosphoadenylyl sulfate + ADP + H(+) [RHEA:24152]
Step 3 of 3: phosphoadenylyl-sulfate reductase (thioredoxin) (EC 1.8.4.8). Genes: cysH (EKG39_15440, A0A431W547)
  [thioredoxin]-disulfide + sulfite + adenosine 3',5'-bisphosphate + 2 H(+) = [thioredoxin]-dithiol + 3'-phosphoadenylyl sulfate [RHEA:11724]

Sub-pathway: hydrogen sulfide from sulfite (NADPH route)
Step 1 of 1: assimilatory sulfite reductase (NADPH) (EC 1.8.1.2). Genes: cysI (EKG39_15435, A0A3S0KNC1), EKG39_15430 (A0A431W5L5)
  hydrogen sulfide + 3 NADP(+) + 3 H2O = sulfite + 3 NADPH + 4 H(+) [RHEA:13801]
